L-threonine biosynthesis in Acinetobacter colistiniresistens

Class: Amino-acid biosynthesis. Proteins placed by automatic annotation (unreviewed entries).

Sub-pathway: L-threonine from L-aspartate
Step 1 of 5: aspartate kinase (EC 2.7.2.4). Genes: F889_02298 (N9R4U0)
  L-aspartate + ATP = 4-phospho-L-aspartate + ADP [RHEA:23776]
Step 2 of 5: aspartate-semialdehyde dehydrogenase (EC 1.2.1.11). Genes: asd (F889_03988, N9PFA3)
  L-aspartate 4-semialdehyde + phosphate + NADP(+) = 4-phospho-L-aspartate + NADPH + H(+) [RHEA:24284]
Step 3 of 5: homoserine dehydrogenase (EC 1.1.1.3). Genes: F889_03799 (N9PEA8)
  L-homoserine + NAD(+) = L-aspartate 4-semialdehyde + NADH + H(+) [RHEA:15757]
Step 4 of 5: homoserine kinase (EC 2.7.1.39). Genes: thrB (F889_03036, N9PI57)
  L-homoserine + ATP = O-phospho-L-homoserine + ADP + H(+) [RHEA:13985]
Step 5 of 5: threonine synthase (EC 4.2.3.1). Genes: F889_03798 (N9PEL8)
  O-phospho-L-homoserine + H2O = L-threonine + phosphate [RHEA:10840]
